One subsystem of AGORA2 Lysinibacillus fusiformis ZC1, a genome-scale metabolic model of Lysinibacillus fusiformis ZC1, version 2.01: 12 reactions and 24 genes.
Reactions are grouped by the subsystem they have in other AGORA2 strains.

1. ATP:erythritol 4-phosphotransferase
   ATP + Erythritol ⇌ ADP + D-Erythritol 4-phosphate  (cytoplasm)
   Genes: WP_004225835.1 or BFZC1_RS04445

2. D-Fructose 1-Phosphate D-Glyceraldehyde-3-Phosphate-Lyase, EC 4.1.2.13
   D-Fructose 1-phosphate ⇌ Dihydroxyacetone phosphate + D-Glyceraldehyde  (cytoplasm)
   Genes: BFZC1_RS17270 or BFZC1_RS19335
   Rhea 30854; KEGG R02568; MetaNetX MNXR99460

3. Triokinase, EC 2.7.1.28
   ATP + D-Glyceraldehyde → ADP + Glyceraldehyde 3-phosphate + H+  (cytoplasm)
   Genes: BFZC1_RS15390 or WP_004230796.1
   KEGG R01059; MetaNetX MNXR104940

4. Fructose-2, 6-Bisphosphate 2-Phosphatase, EC 3.1.3.46
   beta-D-fructofuranose 2,6-bisphosphate(4-) + H2O → D-Fructose 6-phosphate + phosphate  (cytoplasm)
   Genes: BFZC1_RS08425 or BFZC1_RS20345
   KEGG R02731; MetaNetX MNXR99466

5. ADP:D-fructose-6-phosphate 1-phosphotransferase
   ADP + D-Fructose 6-phosphate ⇌ AMP + D-Fructose 1,6-bisphosphate + H+  (cytoplasm)
   Genes: BFZC1_RS16930 or WP_009370300.1

6. ITP:D-fructose-6-phosphate 1-phosphotransferase
   D-Fructose 6-phosphate + ITP(3-) ⇌ D-Fructose 1,6-bisphosphate + H+ + IDP(3-)  (cytoplasm)
   Genes: WP_004233969.1 or BFZC1_RS22820

7. Mannose-6-Phosphate Isomerase, EC 5.3.1.8
   D-Mannose 6-phosphate ⇌ D-Fructose 6-phosphate  (cytoplasm)
   Genes: BFZC1_RS06690 or BFZC1_RS17745 or BFZC1_RS19785 or BFZC1_RS13130
   KEGG R01819; MetaNetX MNXR101382

8. UTP:D-Fructose-6-Phosphate 1-Phosphotransferase
   D-Fructose 6-phosphate + UTP → D-Fructose 1,6-bisphosphate + H+ + UDP  (cytoplasm)
   Genes: WP_004233969.1 or BFZC1_RS22820
   MetaNetX MNXR105312

9. salicylaldehyde:NAD+ oxidoreductase
   H2O + NAD+ + Salicylaldehyde ⇌ 2 H+ + NADH + Salicylic acid, o-Hydroxybenzoic acid  (cytoplasm)
   Genes: BFZC1_RS01695 or WP_004224956.1

10. xylose isomerase, EC 5.3.1.5
   D-glucose ⇌ D-Fructose  (cytoplasm)
   Genes: WP_004232271.1 or WP_004225480.1
   MetaNetX MNXR93649

11. Hexokinase (D-Fructose:ATP), EC 2.7.1.1, 2.7.1.4
   ATP + D-Fructose → ADP + D-Fructose 6-phosphate + H+  (cytoplasm)
   Genes: WP_004233123.1 or WP_004229567.1 or BFZC1_RS21005 or BFZC1_RS12235
   KEGG R00867; MetaNetX MNXR100614

12. UTP:D-Tagatose 6-phosphate 1-phosphotransferase
   D-Tagatose 6-phosphate + UTP ⇌ H+ + D-Tagatose 1,6-biphosphate + UDP  (cytoplasm)
   Genes: WP_004233969.1 or BFZC1_RS22820

Subsystem: Fructose and mannose metabolism